Nitrate assimilation

Organism: Oryza sativa aus subgroup
Source: Plant Reactome R-OKA-1119291; GO: nitrate assimilation (GO:0042128)

Inferred computationally, by protein orthology, from the curated rice pathway; names of forms and residue numbers follow that pathway's proteins.

Parent pathway: Inorganic nutrients metabolism

Steps (the source gives no order):

Reaction 1: Formation of L-Gln from L-Glu in cytosol
NH3 + ATP + L-Glu => ADP + L-Gln + Pi
Takes place in: cytosol
Catalysed by: Homologues of glutamate-ammonia ligase, glutamine synthetase activity (EC 6.3.1.2)
Where:
  L-Glu = L-glutamate(1-)
  L-Gln = L-glutamine zwitterion
  Homologues of glutamate-ammonia ligase = any of Os03t0223400-01, Os02t0735200-03

Reaction 2: nitrate reductase (NADH)
H+ + NADH + NO3- => H2O + NAD+ + Nitrite
Takes place in: cytosol
Catalysed by: Os08t0468100-03, nitrate reductase (NADH) activity (EC 1.7.1.1)
Where:
  NO3- = nitrate

Members (3): Os02t0735200-03, Os03t0223400-01, Os08t0468100-03